Amino sugar and nucleotide sugar metabolism - Capnocytophaga gingivalis
KEGG pathway cgh00520
Organism: Capnocytophaga gingivalis (Prokaryotes > Bacteria > Bacteroidota > Capnocytophaga)
The steps and any description are KEGG's general ones. This genome's genes are matched to them by orthology.
Class: Metabolism > Glycan biosynthesis and metabolism

GDP-Man biosynthesis, Fru-6P => GDP-Man (module M01000, complete in this genome):
(1) D-Fructose 6-phosphate <=> D-Mannose 6-phosphate. D-Mannose 6-phosphate <=> D-Fructose 6-phosphate (R00772, EC 5.3.1.8). Catalysed by mannose-6-phosphate isomerase: CGC50_12745.
(2) D-Mannose 6-phosphate <=> D-Mannose 1-phosphate (R01818, EC 5.4.2.8). Catalysed by phosphomannomutase: glmM (CGC50_00105).
(3) D-Mannose 1-phosphate <=> GDP-mannose. GTP + D-Mannose 1-phosphate <=> Diphosphate + GDP-mannose (R00885, EC 2.7.7.13). Catalysed by mannose-1-phosphate guanylyltransferase: CGC50_02190.

UDP-Galf biosynthesis, UDP-Glc => UDP-Galf (module M01004, complete in this genome):
(1) UDP-glucose <=> UDP-alpha-D-galactose (R00291, EC 5.1.3.2). Catalysed by UDP-glucose 4-epimerase: galE (CGC50_13450), CGC50_01585.
(2) UDP-alpha-D-galactose <=> UDP-alpha-D-galactofuranose (R00505, EC 5.4.99.9). Catalysed by UDP-galactopyranose mutase: glf (CGC50_01590).

UDP-MurNAc biosynthesis, Fru-6P => UDP-MurNAc (module M00995, partly present):
(1) D-Fructose 6-phosphate => D-Glucosamine 6-phosphate. L-Glutamine + D-Fructose 6-phosphate <=> L-Glutamate + D-Glucosamine 6-phosphate (R00768, EC 2.6.1.16). Catalysed by glutamine---fructose-6-phosphate transaminase (isomerizing): glmS (CGC50_08240).
(2) D-Glucosamine 6-phosphate <=> alpha-D-Glucosamine 1-phosphate. Reaction R02060. No gene is listed for this step.
(3) alpha-D-Glucosamine 1-phosphate => N-Acetyl-alpha-D-glucosamine 1-phosphate. Reaction R05332. No gene is listed for this step.
(4) N-Acetyl-alpha-D-glucosamine 1-phosphate => UDP-N-acetyl-alpha-D-glucosamine. Reaction R00416. No gene is listed for this step.
(5) UDP-N-acetyl-alpha-D-glucosamine => UDP-N-acetyl-3-(1-carboxyvinyl)-D-glucosamine. Phosphoenolpyruvate + UDP-N-acetyl-alpha-D-glucosamine <=> UDP-N-acetyl-3-(1-carboxyvinyl)-D-glucosamine + Orthophosphate (R00660, EC 2.5.1.7). Catalysed by UDP-N-acetylglucosamine 1-carboxyvinyltransferase: murA (CGC50_11155).
(6) UDP-N-acetyl-3-(1-carboxyvinyl)-D-glucosamine => UDP-N-acetylmuramate. UDP-N-acetylmuramate + NAD+ <=> UDP-N-acetyl-3-(1-carboxyvinyl)-D-glucosamine + NADH + H+ (R03191, EC 1.3.1.98). Catalysed by UDP-N-acetylmuramate dehydrogenase: CGC50_07935. Alternatively: UDP-N-acetylmuramate + NADP+ <=> UDP-N-acetyl-3-(1-carboxyvinyl)-D-glucosamine + NADPH + H+ (R03192, EC 1.3.1.98). Catalysed by UDP-N-acetylmuramate dehydrogenase: CGC50_07935.

Further reactions:
- alpha-D-Glucose 6-phosphate <=> D-Glucose 1-phosphate. D-Glucose 1-phosphate <=> alpha-D-Glucose 6-phosphate (R00959, EC 5.4.2.2). Catalysed by phosphoglucomutase: CGC50_13185.
- UDP-glucose => UDP-glucuronate. UDP-glucose + H2O + 2 NAD+ <=> UDP-glucuronate + 2 NADH + 2 H+ (R00286, EC 1.1.1.22). Catalysed by UDPglucose 6-dehydrogenase: CGC50_01580.
- UDP-N-acetyl-alpha-D-glucosamine <=> UDP-N-acetyl-D-mannosamine (R00420, EC 5.1.3.14). Catalysed by UDP-N-acetylglucosamine 2-epimerase (non-hydrolysing): CGC50_01605.
- Chitobiose => N-Acetyl-D-glucosamine. Chitobiose + H2O <=> 2 N-Acetyl-D-glucosamine (R00022, EC 3.2.1.52). Catalysed by beta-N-acetylhexosaminidase: CGC50_02710.
- alpha-D-Glucose 6-phosphate <=> beta-D-Fructose 6-phosphate (R02740, EC 5.3.1.9). Catalysed by glucose-6-phosphate isomerase: CGC50_07820.
- alpha-D-Glucose 6-phosphate <=> D-Fructose 6-phosphate (R13199, EC 5.3.1.9). Catalysed by glucose-6-phosphate isomerase: CGC50_07820.
- UDP-L-arabinose <=> UDP-L-arabinofuranose (R09009, EC 5.4.99.9). Catalysed by UDP-galactopyranose mutase: glf.
- GDP-L-fucose <=> GDP-4-dehydro-6-deoxy-D-mannose. GDP-L-fucose + NADP+ <=> GDP-4-dehydro-6-deoxy-D-mannose + NADPH + H+ (R05692, EC 1.1.1.271). Catalysed by GDP-L-fucose synthase: CGC50_01645.
- D-Fructose => D-Fructose 6-phosphate. ATP + D-Fructose <=> ADP + D-Fructose 6-phosphate (R00760, EC 2.7.1.4). Catalysed by fructokinase: CGC50_04340.

Other genes on the map:
- CGC50_04085: transcriptional regulator [K13017; EC 2.6.1.98]
- CGC50_03210: nucleotide sugar dehydrogenase [K02474; EC 1.1.1.136, 1.1.1.-]
- gmd (CGC50_01630): GDP-mannose 4,6-dehydratase [K01711; EC 4.2.1.47]

Modules complete in this genome:
- UDP-Galf biosynthesis, UDP-Glc => UDP-Galf (M01004)
- GDP-Man biosynthesis, Fru-6P => GDP-Man (M01000)
